KBase model GCF_000069025.1: Reactions with no subsystem
Organism: Halobacterium salinarum R1
150 reactions and 64 genes.

1. FACOAL160(ISO) (rxn05250_c0), EC 6.2.1.3
   ATP + CoA + fa6 → PPi + AMP + fa6coa  (cytosol)
   Genes: OE_RS07980 and OE_RS00690

2. citrate hydroxymutase (rxn00973_c0), EC 4.2.1.3
   Citrate ⇌ Isocitrate  (cytosol)
   Genes: OE_RS10045

3. DNA replication (rxn13783_c0)
   → DNA replication  (cytosol)
   Genes: gyrA [OE_RS03460] and OE_RS01360 and OE_RS01330 and smc [OE_RS01335] and ligA [OE_RS03430] and gyrB [OE_RS03455] and dnaG [OE_RS06895]

4. GramNegativeBiomass auto biomass (bio1_biomass)
   35.5403 H2O + 40.1102 ATP + 0.00309647 NAD + 0.00309647 NADP + 0.00309647 CoA + 0.00309647 FAD + 0.00309647 Pyridoxal phosphate + 0.00309647 S-Adenosyl-L-methionine + 0.219088 L-Glutamate + 0.00309647 Heme + 0.00309647 Mn2+ + 0.50987 Glycine + 0.00309647 Zn2+ + 0.427934 L-Alanine + 0.135407 GTP + 0.285438 L-Lysine + 0.200831 L-Aspartate + 0.00309647 GSH + 0.00309647 Sulfate + 0.246697 L-Arginine + 0.0841036 CTP + 0.219088 L-Glutamine + 0.179456 L-Serine + 0.00309647 TPP + 0.00309647 Cu2+ + 0.127801 L-Methionine + 0.0908319 UTP + 0.00309647 Ca2+ + 0.0472019 L-Tryptophan + 0.154519 L-Phenylalanine + 0.120677 L-Tyrosine + 0.0761465 L-Cysteine + 0.00309647 Tetrahydrofolate + 0.00309647 Cl- + 0.375389 L-Leucine + 0.0109884 dATP + 0.00309647 Putrescine + 0.0792636 L-Histidine + 0.184355 L-Proline + 0.200831 L-Asparagine + 0.00309647 Co2+ + 0.352233 L-Valine + 0.211073 L-Threonine + 0.00309647 Calomide + 0.00309647 10-Formyltetrahydrofolate + 0.00309647 K+ + 0.00309647 Riboflavin + 0.0210477 dGTP + 0.00309647 Mg + 0.00309647 Spermidine + 0.241799 L-Isoleucine + 0.00309647 5-Methyltetrahydrofolate + 0.0210477 dCTP + 0.0109884 TTP + 0.00309647 Siroheme + 0.0250106 Bactoprenyl diphosphate + 0.00309647 Fe2+ + 0.00309647 fe3 + 0.00309647 ACP + 0.00309647 2-Demethylmenaquinone 8 + 0.0250106 core oligosaccharide lipid A + 0.00309647 Menaquinone 8 + 0.010648 phosphatidylethanolamine dioctadecanoyl + 0.010648 Phosphatidylglycerol dioctadecanoyl + 0.00309647 Ubiquinone-8 + 0.0250106 Peptidoglycan polymer (n subunits) + 0.010648 Diisoheptadecanoylphosphatidylethanolamine + 0.010648 Dianteisoheptadecanoylphosphatidylethanolamine + 0.010648 Diisoheptadecanoylphosphatidylglycerol + 0.010648 Dianteisoheptadecanoylphosphatidylglycerol + 0.010648 Stearoylcardiolipin (B. subtilis) + 0.010648 Isoheptadecanoylcardiolipin (B. subtilis) + 0.010648 Anteisoheptadecanoylcardiolipin (B. subtilis) + Protein biosynthesis + DNA replication + RNA transcription → 40 ADP + 39.9969 Phosphate + 0.48459 PPi + 40 H+ + 0.00309647 Dimethylbenzimidazole + 0.00309647 Cobinamide + Biomass + 0.00309647 apo-ACP + 0.0250106 Peptidoglycan polymer (n-1 subunits)  (cytosol)

5. Peptidoglycan subunit synthesis (rxn10199_c0)
   Undecaprenyl-diphospho-N-acetylmuramoyl--N-acetylglucosamine-L-ala-D-glu-meso-2-6-diaminopimeloyl-D-ala-D-ala + Peptidoglycan polymer (n-1 subunits) → Bactoprenyl diphosphate + Peptidoglycan polymer (n subunits)  (cytosol)

6. isohexadecanoyl-CDPdiacylglycerol-serine O-phosphatidyltransferase (rxn10231_c0), EC 2.7.8.8
   L-Serine + CDP-1,2-diisohexadecanoylglycerol → CMP + 2 H+ + Diisohexadecanoylphosphatidylserine  (cytosol)
   Genes: OE_RS03055

7. isohexadecanoyl-phosphatidylserine decarboxylase (rxn10237_c0), EC 4.1.1.65
   2 H+ + Diisohexadecanoylphosphatidylserine ⇌ CO2 + Diisohexadecanoylphosphatidylethanolamine  (cytosol)
   Genes: OE_RS08775

8. aminopeptidase (rxn12637_c0), EC 3.4.13.18
   H2O + gly-asp-L ⇌ Glycine + L-Aspartate  (cytosol)
   Genes: map [OE_RS07215] or OE_RS04820

9. Gly-Phe aminopeptidase (rxn12846_c0), EC 3.4.11.2
   H2O + Gly-Phe ⇌ Glycine + L-Phenylalanine  (cytosol)
   Genes: map [OE_RS07215] or OE_RS04820

10. aminopeptidase (rxn12641_c0), EC 3.4.13.18
   H2O + L-alanylglycine ⇌ Glycine + L-Alanine  (cytosol)
   Genes: map [OE_RS07215] or OE_RS04820

11. Gly-Try aminopeptidase (rxn12847_c0), EC 3.4.11.2
   H2O + Gly-Tyr ⇌ Glycine + L-Tyrosine  (cytosol)
   Genes: map [OE_RS07215] or OE_RS04820

12. aminopeptidase (rxn12646_c0), EC 3.4.13.18
   H2O + Gly-Gln ⇌ Glycine + L-Glutamine  (cytosol)
   Genes: map [OE_RS07215] or OE_RS04820

13. Gly-Cys aminopeptidase (rxn12844_c0), EC 3.4.11.2
   H2O + Gly-Cys ⇌ Glycine + L-Cysteine  (cytosol)
   Genes: map [OE_RS07215] or OE_RS04820

14. methionyl aminopeptidase (rxn12634_c0)
   H2O + gly-glu-L ⇌ L-Glutamate + Glycine  (cytosol)
   Genes: map [OE_RS07215] or OE_RS04820

15. methionyl aminopeptidase (rxn12640_c0)
   H2O + ala-L-glu-L ⇌ L-Glutamate + L-Alanine  (cytosol)
   Genes: map [OE_RS07215] or OE_RS04820

16. 4-Hydroxy-L-glutamate:2-oxoglutarate aminotransferase (rxn02339_c0), EC 2.6.1.23
   2-Oxoglutarate + 4-Hydroxy-L-glutamate ⇌ L-Glutamate + 4-Hydroxy-2-oxoglutarate  (cytosol)
   Genes: OE_RS02475 and OE_RS01950 and OE_RS09445 and OE_RS03795

17. methionyl aminopeptidase (rxn12644_c0)
   H2O + ala-L-Thr-L ⇌ L-Alanine + L-Threonine  (cytosol)
   Genes: map [OE_RS07215] or OE_RS04820

18. aminopeptidase (rxn12639_c0), EC 3.4.13.18
   H2O + Ala-Gln ⇌ L-Alanine + L-Glutamine  (cytosol)
   Genes: map [OE_RS07215] or OE_RS04820

19. aminopeptidase (rxn12633_c0), EC 3.4.13.18
   H2O + ala-L-asp-L ⇌ L-Alanine + L-Aspartate  (cytosol)
   Genes: map [OE_RS07215] or OE_RS04820

20. aminopeptidase (rxn12642_c0), EC 3.4.13.18
   H2O + Ala-His ⇌ L-Alanine + L-Histidine  (cytosol)
   Genes: map [OE_RS07215] or OE_RS04820

21. methionyl aminopeptidase (rxn12636_c0)
   H2O + H+ + met-L-ala-L ⇌ L-Alanine + L-Methionine  (cytosol)
   Genes: map [OE_RS07215] or OE_RS04820

22. aminopeptidase (rxn12635_c0), EC 3.4.13.18
   H2O + Gly-Met ⇌ Glycine + L-Methionine  (cytosol)
   Genes: map [OE_RS07215] or OE_RS04820

23. Gly-Leu aminopeptidase (rxn12845_c0), EC 3.4.11.2
   H2O + Gly-Leu ⇌ Glycine + L-Leucine  (cytosol)
   Genes: map [OE_RS07215] or OE_RS04820

24. methionyl aminopeptidase (rxn12645_c0)
   H2O + gly-asn-L ⇌ Glycine + L-Asparagine  (cytosol)
   Genes: map [OE_RS07215] or OE_RS04820

25. isopentadecanoyl-CDPdiacylglycerol:sn-glycerol-3-phosphate 3-phosphatidyltransferase (rxn10262_c0), EC 2.7.8.5
   Glycerol-3-phosphate + CDP-1,2-diisopentadecanoylglycerol ⇌ CMP + Diisopentadecanoylphosphatidylglycerophosphate  (cytosol)
   Genes: OE_RS04015

26. isotetradecanoyl-CDPdiacylglycerol-serine O-phosphatidyltransferase (rxn10228_c0), EC 2.7.8.8
   L-Serine + CDP-1,2-diisotetradecanoylglycerol → CMP + 2 H+ + Diisotetradecanoylphosphatidylserine  (cytosol)
   Genes: OE_RS03055

27. isotetradecanoyl-phosphatidylserine decarboxylase (rxn10234_c0), EC 4.1.1.65
   2 H+ + Diisotetradecanoylphosphatidylserine ⇌ CO2 + Diisotetradecanoylphosphatidylethanolamine  (cytosol)
   Genes: OE_RS08775

28. anteisopentadecanoyl-CDPdiacylglycerol-serine O-phosphatidyltransferase (rxn10230_c0), EC 2.7.8.8
   L-Serine + CDP-1,2-dianteisopentadecanoylglycerol → CMP + 2 H+ + Dianteisopentadecanoylphosphatidylserine  (cytosol)
   Genes: OE_RS03055

29. anteisopentadecanoyl-phosphatidylserine decarboxylase (rxn10236_c0), EC 4.1.1.65
   2 H+ + Dianteisopentadecanoylphosphatidylserine ⇌ CO2 + Dianteisopentadecanoylphosphatidylethanolamine  (cytosol)
   Genes: OE_RS08775

30. 8-methyl-3-oxo-nonanoyl-ACP:NADP+ oxidoreductase (rxn05418_c0), EC 1.1.1.0
   NADPH + H+ + 8-methyl-3-oxo-nonanoyl-ACP ⇌ NADP + 8-methyl-3-hydroxy-nonanoyl-ACP  (cytosol)
   Genes: OE_RS00475 and OE_RS02030

31. NAD kinase (dTTP) (rxn10060_c0), EC 2.7.1.23
   NAD + TTP ⇌ NADP + H+ + dTDP  (cytosol)
   Genes: OE_RS10210 and OE_RS07350

32. methionyl aminopeptidase (rxn12638_c0)
   H2O + gly-pro-L → Glycine + L-Proline  (cytosol)
   Genes: map [OE_RS07215] or OE_RS04820

33. (S)-2-methylbutanoyl-CoA:oxygen 2,3-oxidoreductase (rxn02268_c0), EC 1.3.99.2
   O2 + 2 2-Methylbutyryl-CoA ⇌ 2 H2O + 2 Tiglyl-CoA  (cytosol)
   Genes: OE_RS05780 and OE_RS02670 and OE_RS03025 and OE_RS04655

34. FACOAL150(anteiso) (rxn05248_c0), EC 6.2.1.3
   ATP + CoA + fa4 → PPi + AMP + fa4coa  (cytosol)
   Genes: OE_RS07980 and OE_RS00690

35. 3-Hydroxyoctodecanoyl-ACP:NADP+ oxidoreductase (rxn05461_c0), EC 1.1.1.0
   NADPH + H+ + 3-Oxooctodecanoyl-ACP ⇌ NADP + 3-Hydroxyoctodecanoyl-ACP  (cytosol)
   Genes: OE_RS00475 and OE_RS02030

36. anteisopentadecanoyl-CDPdiacylglycerol:sn-glycerol-3-phosphate 3-phosphatidyltransferase (rxn10263_c0), EC 2.7.8.5
   Glycerol-3-phosphate + CDP-1,2-dianteisopentadecanoylglycerol ⇌ CMP + Dianteisopentadecanoylphosphatidylglycerophosphate  (cytosol)
   Genes: OE_RS04015

37. NCAIR synthetase and NCAIR mutase (rxn05229_c0)
   ATP + H2CO3 + AIR → ADP + Phosphate + H+ + 5'-Phosphoribosyl-4-carboxy-5-aminoimidazole  (cytosol)
   Genes: OE_RS02490 and purE [OE_RS02495]

38. 4-methyl-3-oxo-pentanoyl-ACP:NADP+ oxidoreductase (rxn05410_c0), EC 1.1.1.0
   NADPH + H+ + 4-methyl-3-oxo-pentanoyl-ACP ⇌ NADP + 4-methyl-3-hydroxy-pentanoyl-ACP  (cytosol)
   Genes: OE_RS00475 and OE_RS02030

39. 10-methyl-3-oxo-undecanoyl-ACP:NADP+ oxidoreductase (rxn05422_c0), EC 1.1.1.0
   NADPH + H+ + 10-methyl-3-oxo-undecanoyl-ACP ⇌ NADP + 10-methyl-3-hydroxy-undecanoyl-ACP  (cytosol)
   Genes: OE_RS00475 and OE_RS02030

40. 4-amino-5-hydroxymethyl-2-methylpyrimidine synthetase (rxn09997_c0)
   H2O + AIR ⇌ 0.5 O2 + Phosphate + H+ + Glycolaldehyde + Toxopyrimidine  (cytosol)
   Genes: thiC [OE_RS02785]

41. Ethanolamine:oxygen oxidoreductase (deaminating) (rxn01072_c0), EC 1.4.3.8
   NH3 + H2O2 + Glycolaldehyde → H2O + O2 + Aminoethanol  (cytosol)

42. Acetyl-CoA:carbon-dioxide ligase (ADP-forming) (rxn06673_c0), EC 6.4.1.2
   Acetyl-CoA + Carboxybiotin-carboxyl-carrier protein → Malonyl-CoA + Holo-[carboxylase]  (cytosol)
   Genes: OE_RS05945

43. RNA transcription (rxn13784_c0)
   → RNA transcription  (cytosol)
   Genes: OE_RS04350

44. isohexadecanoyl-CDPdiacylglycerol:sn-glycerol-3-phosphate 3-phosphatidyltransferase (rxn10264_c0), EC 2.7.8.5
   Glycerol-3-phosphate + CDP-1,2-diisohexadecanoylglycerol ⇌ CMP + Diisohexadecanoylphosphatidylglycerophosphate  (cytosol)
   Genes: OE_RS04015

45. Ferrocytochrome-c:oxygen oxidoreductase (rxn00058_c0), EC 1.7.2.1, 1.9.3.1
   O2 + 4 H+ + 4 Cytochrome c2+ ⇌ 2 H2O + 4 Cytochrome c3+  (cytosol)
   Genes: coxB [OE_RS02605] or ctaD [OE_RS02580] or OE_RS02595

46. aldehyde dehydrogenase (aminoacetaldehyde, NAD) (rxn05735_c0)
   H2O + NAD + Aminoacetaldehyde → NADH + Glycine + 2 H+  (cytosol)
   Genes: OE_RS09815

47. aminopeptidase (rxn12643_c0), EC 3.4.13.18
   H2O + Ala-Leu → L-Alanine + L-Leucine  (cytosol)
   Genes: map [OE_RS07215] or OE_RS04820

48. FACOAL170(anteiso) (rxn05251_c0), EC 6.2.1.3
   ATP + CoA + fa12 → PPi + AMP + fa12coa  (cytosol)
   Genes: OE_RS07980 and OE_RS00690

49. anteisoheptadecanoyl-glycerol-3-phosphate O-acyltransferase (rxn10206_c0), EC 2.3.1.15
   Glycerol-3-phosphate + fa12coa → CoA + 1-anteisoheptadecanoyl-sn-glycerol 3-phosphate  (cytosol)

50. anteisoheptadecanoyl-1-acylglycerol-3-phosphate O-acyltransferase (rxn10215_c0), EC 2.3.1.51
   fa12coa + 1-anteisoheptadecanoyl-sn-glycerol 3-phosphate → CoA + H+ + 1,2-dianteisoheptadecanoyl-sn-glycerol 3-phosphate  (cytosol)

51. anteisoheptadecanoyl-phosphatidate cytidylyltransferase (rxn10221_c0), EC 2.7.7.41
   CTP + 1,2-dianteisoheptadecanoyl-sn-glycerol 3-phosphate → PPi + H+ + CDP-1,2-dianteisoheptadecanoylglycerol  (cytosol)

52. anteisoheptadecanoyl-CDPdiacylglycerol-serine O-phosphatidyltransferase (rxn10227_c0), EC 2.7.8.8
   L-Serine + CDP-1,2-dianteisoheptadecanoylglycerol → CMP + 2 H+ + Dianteisoheptadecanoylphosphatidylserine  (cytosol)
   Genes: OE_RS03055

53. anteisoheptadecanoyl-phosphatidylserine decarboxylase (rxn10233_c0), EC 4.1.1.65
   2 H+ + Dianteisoheptadecanoylphosphatidylserine ⇌ CO2 + Dianteisoheptadecanoylphosphatidylethanolamine  (cytosol)
   Genes: OE_RS08775

54. anteisoheptadecanoyl-CDPdiacylglycerol:sn-glycerol-3-phosphate 3-phosphatidyltransferase (rxn10260_c0), EC 2.7.8.5
   Glycerol-3-phosphate + CDP-1,2-dianteisoheptadecanoylglycerol ⇌ CMP + Dianteisoheptadecanoylphosphatidylglycerophosphate  (cytosol)
   Genes: OE_RS04015

55. anteisoheptadecanoyl-Phosphatidylglycerophosphate phosphohydrolase (rxn10266_c0), EC 3.1.3.27
   H2O + Dianteisoheptadecanoylphosphatidylglycerophosphate → Phosphate + H+ + Dianteisoheptadecanoylphosphatidylglycerol  (cytosol)

56. anteisoheptadecanoyl-cardiolipin synthase (rxn10338_c0)
   2 Dianteisoheptadecanoylphosphatidylglycerol → Glycerol + Anteisoheptadecanoylcardiolipin (B. subtilis)  (cytosol)

57. Protein biosynthesis (rxn13782_c0)
   → Protein biosynthesis  (cytosol)
   Genes: OE_RS08695 and gatB [OE_RS01345] and leuS [OE_RS08645] and pheT [OE_RS09755] and hisS [OE_RS07755] and OE_RS04495 and alaS [OE_RS08890] and serS [OE_RS07990] and gatC [OE_RS03385] and aspS [OE_RS01780] and OE_RS08590 and cysS [OE_RS04280] and OE_RS08675 and OE_RS12660 and metG [OE_RS01275] and pheS [OE_RS09750] and OE_RS09945 and thrS [OE_RS07090] and ileS [OE_RS08520] and gatA [OE_RS03390]

58. 14-methyl-3-oxo-pentadecanoyl-ACP:NADP+ oxidoreductase (rxn05430_c0), EC 1.1.1.0
   NADPH + H+ + 14-methyl-3-oxo-pentadecanoyl-ACP ⇌ NADP + 14-methyl-3-hydroxy-pentadecanoyl-ACP  (cytosol)
   Genes: OE_RS00475 and OE_RS02030

59. acyl-CoA dehydrogenase (decanoyl-CoA) (rxn10012_c0)
   NADH + H+ + (2E)-Decenoyl-CoA → NAD + Decanoyl-CoA  (cytosol)
   Genes: OE_RS04655 and OE_RS02670 and OE_RS03025 and OE_RS05780

60. rxn04132 (rxn04132_c0)
   H2O + 5-Hydroxyisourate → CO2 + H+ + (R)-Allantoin  (cytosol)

61. FACOAL140(ISO) (rxn05247_c0), EC 6.2.1.3
   ATP + CoA + fa1 → PPi + AMP + fa1coa  (cytosol)
   Genes: OE_RS07980 and OE_RS00690

62. isopentadecanoyl-CDPdiacylglycerol-serine O-phosphatidyltransferase (rxn10229_c0), EC 2.7.8.8
   L-Serine + CDP-1,2-diisopentadecanoylglycerol → CMP + 2 H+ + Diisopentadecanoylphosphatidylserine  (cytosol)
   Genes: OE_RS03055

63. isopentadecanoyl-phosphatidylserine decarboxylase (rxn10235_c0), EC 4.1.1.65
   2 H+ + Diisopentadecanoylphosphatidylserine ⇌ CO2 + Diisopentadecanoylphosphatidylethanolamine  (cytosol)
   Genes: OE_RS08775

64. Glycerone phosphate phosphohydrolase (alkaline optimum) (rxn00743_c0), EC 3.1.3.1, 3.1.3.2
   H2O + Glycerone-phosphate → Phosphate + Glycerone  (cytosol)
   Genes: OE_RS12620

65. 4a-hydroxytetrahydrobiopterin hydro-lyase (rxn03236_c0), EC 4.2.1.96
   4a-Hydroxytetrahydrobiopterin ⇌ H2O + Dihydrobiopterin  (cytosol)
   Genes: OE_RS06855

66. FACOAL170(ISO) (rxn05252_c0), EC 6.2.1.3
   ATP + CoA + fa11 → PPi + AMP + fa11coa  (cytosol)
   Genes: OE_RS07980 and OE_RS00690

67. isoheptadecanoyl-glycerol-3-phosphate O-acyltransferase (rxn10205_c0), EC 2.3.1.15
   Glycerol-3-phosphate + fa11coa → CoA + 1-isoheptadecanoyl-sn-glycerol 3-phosphate  (cytosol)

68. isoheptadecanoyl-1-acylglycerol-3-phosphate O-acyltransferase (rxn10214_c0), EC 2.3.1.51
   fa11coa + 1-isoheptadecanoyl-sn-glycerol 3-phosphate → CoA + H+ + 1,2-diisoheptadecanoyl-sn-glycerol 3-phosphate  (cytosol)

69. isoheptadecanoyl-phosphatidate cytidylyltransferase (rxn10220_c0), EC 2.7.7.41
   CTP + 1,2-diisoheptadecanoyl-sn-glycerol 3-phosphate → PPi + H+ + CDP-1,2-diisoheptadecanoylglycerol  (cytosol)

70. isoheptadecanoyl-CDPdiacylglycerol-serine O-phosphatidyltransferase (rxn10226_c0), EC 2.7.8.8
   L-Serine + CDP-1,2-diisoheptadecanoylglycerol → CMP + 2 H+ + Diisoheptadecanoylphosphatidylserine  (cytosol)
   Genes: OE_RS03055

71. isoheptadecanoyl-phosphatidylserine decarboxylase (rxn10232_c0), EC 4.1.1.65
   2 H+ + Diisoheptadecanoylphosphatidylserine ⇌ CO2 + Diisoheptadecanoylphosphatidylethanolamine  (cytosol)
   Genes: OE_RS08775

72. isoheptadecanoyl-CDPdiacylglycerol:sn-glycerol-3-phosphate 3-phosphatidyltransferase (rxn10259_c0), EC 2.7.8.5
   Glycerol-3-phosphate + CDP-1,2-diisoheptadecanoylglycerol ⇌ CMP + Diisoheptadecanoylphosphatidylglycerophosphate  (cytosol)
   Genes: OE_RS04015

73. isoheptadecanoyl-Phosphatidylglycerophosphate phosphohydrolase (rxn10265_c0), EC 3.1.3.27
   H2O + Diisoheptadecanoylphosphatidylglycerophosphate → Phosphate + H+ + Diisoheptadecanoylphosphatidylglycerol  (cytosol)

74. isoheptadecanoyl-cardiolipin synthase (rxn10337_c0)
   2 Diisoheptadecanoylphosphatidylglycerol → Glycerol + Isoheptadecanoylcardiolipin (B. subtilis)  (cytosol)

75. D-glucose-6-phosphate aldose-ketose-isomerase (rxn00558_c0), EC 5.3.1.9
   D-glucose-6-phosphate ⇌ D-fructose-6-phosphate  (cytosol)
   Genes: OE_RS07700

76. diphosphate:D-fructose-6-phosphate 1-phosphotransferase (rxn00551_c0), EC 2.7.1.90
   PPi + D-fructose-6-phosphate → Phosphate + H+ + D-fructose-1,6-bisphosphate  (cytosol)

77. FACOAL150(ISO) (rxn05249_c0), EC 6.2.1.3
   ATP + CoA + fa3 → PPi + AMP + fa3coa  (cytosol)
   Genes: OE_RS07980 and OE_RS00690

78. Dihydrolipoamide:NAD+ oxidoreductase (rxn01241_c0), EC 1.8.1.4
   NAD + Dihydrolipoamide ⇌ NADH + H+ + Lipoamide  (cytosol)
   Genes: lpdA [OE_RS08635] or lpdA [OE_RS08635]

79. 6-methyl-3-oxo-heptanoyl-ACP:NADP+ oxidoreductase (rxn05414_c0), EC 1.1.1.0
   NADPH + H+ + 6-methyl-3-oxo-heptanoyl-ACP ⇌ NADP + 6-methyl-3-hydroxy-heptanoyl-ACP  (cytosol)
   Genes: OE_RS00475 and OE_RS02030

80. acyl-CoA dehydrogenase (dodecanoyl-CoA) (rxn10013_c0)
   NADH + H+ + (2E)-Dodecenoyl-CoA → NAD + Lauroyl-CoA  (cytosol)
   Genes: OE_RS04655 and OE_RS02670 and OE_RS03025 and OE_RS05780

81. [Acyl-carrier-protein] acetyltransferase (rxn12933_c0)
   Lauroyl-CoA + ACP → CoA + Dodecanoyl-ACP  (cytosol)

82. rxn04133 (rxn04133_c0)
   H2O + 5-Hydroxyisourate → CO2 + H+ + Allantoin  (cytosol)

83. isotetradecanoyl-CDPdiacylglycerol:sn-glycerol-3-phosphate 3-phosphatidyltransferase (rxn10261_c0), EC 2.7.8.5
   Glycerol-3-phosphate + CDP-1,2-diisotetradecanoylglycerol ⇌ CMP + Diisotetradecanoylphosphatidylglycerophosphate  (cytosol)
   Genes: OE_RS04015

84. 12-methyl-3-oxo-tridecanoyl-ACP:NADP+ oxidoreductase (rxn05426_c0), EC 1.1.1.0
   NADPH + H+ + 12-methyl-3-oxo-tridecanoyl-ACP ⇌ NADP + 12-methyl-3-hydroxy-tridecanoyl-ACP  (cytosol)
   Genes: OE_RS00475 and OE_RS02030

85. 2-octaprenyl-6-methoxyphenol hydroxylase (rxn12224_c0)
   O2 + 2-Octaprenyl-6-methoxyphenol → H2O + 2-Octaprenyl-6-methoxy-1,4-benzoquinone  (cytosol)

86. 2-octaprenylphenol hydroxylase (rxn12225_c0)
   O2 + 2 2-Octaprenylphenol → 2 2-Octaprenyl-6-hydroxyphenol  (cytosol)

87. 2-Methylpropanoyl-CoA CoA-carbonylmutase (rxn00877_c0), EC 5.4.99.13
   Butyryl-CoA → Isobutyryl-CoA  (cytosol)

88. 5-methyltetrahydropteroyltri-l-glutamate synthesis (rxn12215_c0)
   NADH + L-Serine + H+ + Tetrahydropteroyltri-L-glutamate → H2O + NAD + Glycine + 5-Methyltetrahydropteroyltri-L-glutamate  (cytosol)

89. stearoyl-cardiolipin synthase (rxn10336_c0)
   2 Phosphatidylglycerol dioctadecanoyl → Glycerol + Stearoylcardiolipin (B. subtilis)  (cytosol)

90. 4-hydroxy-benzyl-alcohol dehydrogenase (rxn12239_c0)
   NAD + 4-Hydroxy-benzylalcohol → NADH + H+ + p-Hydroxybenzaldehyde  (cytosol)

91. rxn12008 (rxn12008_c0), EC 2.5.1.-
   Isopentenyldiphosphate + all-trans-Heptaprenyl diphosphate → PPi + H+ + Farnesylfarnesylgeraniol  (cytosol)

92. Adenosine 3',5'-bisphosphate 3'-phosphohydrolase (rxn00137_c0), EC 3.1.3.7
   H2O + Adenosine 3-5-bisphosphate → Phosphate + AMP  (cytosol)

93. Methyltransferase (rxn11944_c0), EC 2.1.1.-
   S-Adenosyl-L-methionine + Tetrahydropteroyltri-L-glutamate → S-Adenosyl-homocysteine + H+ + 5-Methyltetrahydropteroyltri-L-glutamate  (cytosol)
   Genes: OE_RS04530

94. 13-methyl-3-oxo-tetra-decanoyl-ACP:NADP+ oxidoreductase (rxn05401_c0), EC 1.1.1.0
   NADPH + H+ + 13-methyl-3-oxo-tetra-decanoyl-ACP ⇌ NADP + 13-methyl-3-hydroxy-tetra-decanoyl-ACP  (cytosol)
   Genes: OE_RS00475 and OE_RS02030

95. 13-methyl-3-hydroxy-tetra-decanoyl-ACP hydro-lyase (rxn05402_c0), EC 4.2.1.0
   13-methyl-3-hydroxy-tetra-decanoyl-ACP → H2O + 13-methyl-trans-tetra-dec-2-enoyl-ACP  (cytosol)

96. 13-methyl-trans-tetra-dec-2-enoyl-ACP:NAD+ oxidoreductase (A-specific) (rxn05443_c0), EC 1.3.1.0
   NADH + H+ + 13-methyl-trans-tetra-dec-2-enoyl-ACP → NAD + 13-methyl-tetra-decanoyl-ACP  (cytosol)

97. 13-methyl-tetra-decanoyl-ACP:malonyl-[acyl-carrier-protein] C-acyltransferase (decarboxylating) (rxn05404_c0), EC 2.3.1.0
   Malonyl-acyl-carrierprotein- + 13-methyl-tetra-decanoyl-ACP → CO2 + ACP + 15-methyl-3-oxo-hexa-decanoyl-ACP  (cytosol)

98. 2-methylbutanoyl-CoA:[acyl-carrier-protein] transferase (rxn05358_c0), EC 2.3.1.0
   2-Methylbutyryl-CoA + ACP → CoA + H+ + 2-methylbutyryl-ACP  (cytosol)

99. 4-methyl-3-oxo-hexanoyl-ACP:malonyl-[acyl-carrier-protein] C-acyltransferase (decarboxylating) (rxn05359_c0), EC 2.3.1.0
   Malonyl-acyl-carrierprotein- + 2-methylbutyryl-ACP → CO2 + ACP + 4-methyl-3-oxo-hexanoyl-ACP  (cytosol)

100. [Acyl-carrier-protein] acetyltransferase (rxn05457_c0)
   Myristoyl-CoA + ACP → CoA + Myristoyl-ACP  (cytosol)

101. 3-methylbutanoyl-CoA:[acyl-carrier-protein] transferase (rxn05383_c0), EC 2.3.1.0
   Isovaleryl-CoA + ACP → CoA + H+ + isovaleryl-ACP  (cytosol)

102. 3-methylbutanoyl-ACP:malonyl-[acyl-carrier-protein] C-acyltransferase (decarboxylating) (rxn05384_c0), EC 2.3.1.0
   Malonyl-acyl-carrierprotein- + isovaleryl-ACP → CO2 + ACP + 5-methyl-3-oxo-hexanoyl-ACP  (cytosol)

103. 5-methyl-3-oxo-hexanoyl-ACP:NADP+ oxidoreductase (rxn05385_c0), EC 1.1.1.0
   NADPH + H+ + 5-methyl-3-oxo-hexanoyl-ACP ⇌ NADP + 5-methyl-3-hydroxy-hexanoyl-ACP  (cytosol)
   Genes: OE_RS00475 and OE_RS02030

104. 5-methyl-3-hydroxy-hexanoyl-ACP hydro-lyase (rxn05386_c0), EC 4.2.1.0
   5-methyl-3-hydroxy-hexanoyl-ACP → H2O + 5-methyl-trans-hex-2-enoyl-ACP  (cytosol)

105. 5-methyl-trans-hex-2-enoyl-ACP:NAD+ oxidoreductase (A-specific) (rxn05439_c0), EC 1.3.1.0
   NADH + H+ + 5-methyl-trans-hex-2-enoyl-ACP → NAD + 5-methyl-hexanoyl-ACP  (cytosol)

106. 5-methyl-hexanoyl-ACP:malonyl-[acyl-carrier-protein] C-acyltransferase (decarboxylating) (rxn05388_c0), EC 2.3.1.0
   Malonyl-acyl-carrierprotein- + 5-methyl-hexanoyl-ACP → CO2 + ACP + 7-methyl-3-oxo-octanoyl-ACP  (cytosol)

107. 7-methyl-3-oxo-octanoyl-ACP:NADP+ oxidoreductase (rxn05389_c0), EC 1.1.1.0
   NADPH + H+ + 7-methyl-3-oxo-octanoyl-ACP ⇌ NADP + 7-methyl-3-hydroxy-octanoyl-ACP  (cytosol)
   Genes: OE_RS00475 and OE_RS02030

108. 7-methyl-3-hydroxy-octanoyl-ACP hydro-lyase (rxn05390_c0), EC 4.2.1.0
   7-methyl-3-hydroxy-octanoyl-ACP → H2O + 7-methyl-trans-oct-2-enoyl-ACP  (cytosol)

109. 7-methyl-trans-oct-2-enoyl-ACP:NAD+ oxidoreductase (A-specific) (rxn05440_c0), EC 1.3.1.0
   NADH + H+ + 7-methyl-trans-oct-2-enoyl-ACP → NAD + 7-methyl-octanoyl-ACP  (cytosol)

110. 7-methyl-octanoyl-ACP:malonyl-[acyl-carrier-protein] C-acyltransferase (decarboxylating) (rxn05392_c0), EC 2.3.1.0
   Malonyl-acyl-carrierprotein- + 7-methyl-octanoyl-ACP → CO2 + ACP + 9-methyl-3-oxo-decanoyl-ACP  (cytosol)

111. 9-methyl-3-oxo-decanoyl-ACP:NADP+ oxidoreductase (rxn05393_c0), EC 1.1.1.0
   NADPH + H+ + 9-methyl-3-oxo-decanoyl-ACP ⇌ NADP + 9-methyl-3-hydroxy-decanoyl-ACP  (cytosol)
   Genes: OE_RS00475 and OE_RS02030

112. 9-methyl-3-hydroxy-decanoyl-ACP hydro-lyase (rxn05394_c0), EC 4.2.1.0
   9-methyl-3-hydroxy-decanoyl-ACP → H2O + 9-methyl-trans-dec-2-enoyl-ACP  (cytosol)

113. 9-methyl-trans-dec-2-enoyl-ACP:NAD+ oxidoreductase (A-specific) (rxn05441_c0), EC 1.3.1.0
   NADH + H+ + 9-methyl-trans-dec-2-enoyl-ACP → NAD + 9-methyl-decanoyl-ACP  (cytosol)

114. 9-methyl-decanoyl-ACP:malonyl-[acyl-carrier-protein] C-acyltransferase (decarboxylating) (rxn05396_c0), EC 2.3.1.0
   Malonyl-acyl-carrierprotein- + 9-methyl-decanoyl-ACP → CO2 + ACP + 11-methyl-3-oxo-dodecanoyl-ACP  (cytosol)

115. 11-methyl-3-oxo-dodecanoyl-ACP:NADP+ oxidoreductase (rxn05397_c0), EC 1.1.1.0
   NADPH + H+ + 11-methyl-3-oxo-dodecanoyl-ACP ⇌ NADP + 11-methyl-3-hydroxy-dodecanoyl-ACP  (cytosol)
   Genes: OE_RS00475 and OE_RS02030

116. 11-methyl-3-hydroxy-dodecanoyl-ACP hydro-lyase (rxn05398_c0), EC 4.2.1.0
   11-methyl-3-hydroxy-dodecanoyl-ACP → H2O + 11-methyl-trans-dodec-2-enoyl-ACP  (cytosol)

117. 11-methyl-trans-dodec-2-enoyl-ACP:NAD+ oxidoreductase (A-specific) (rxn05442_c0), EC 1.3.1.0
   NADH + H+ + 11-methyl-trans-dodec-2-enoyl-ACP → NAD + 11-methyl-dodecanoyl-ACP  (cytosol)

118. 11-methyl-dodecanoyl-ACP:malonyl-[acyl-carrier-protein] C-acyltransferase (decarboxylating) (rxn05400_c0), EC 2.3.1.0
   Malonyl-acyl-carrierprotein- + 11-methyl-dodecanoyl-ACP → CO2 + ACP + 13-methyl-3-oxo-tetra-decanoyl-ACP  (cytosol)

119. 4-methyl-3-oxo-hexanoyl-ACP:NADP+ oxidoreductase (rxn05360_c0), EC 1.1.1.0
   NADPH + H+ + 4-methyl-3-oxo-hexanoyl-ACP ⇌ NADP + 4-methyl-3-hydroxy-hexanoyl-ACP  (cytosol)
   Genes: OE_RS00475 and OE_RS02030

120. 4-methyl-3-hydroxy-hexanoyl-ACP hydro-lyase (rxn05361_c0), EC 4.2.1.0
   4-methyl-3-hydroxy-hexanoyl-ACP → H2O + 4-methyl-trans-hex-2-enoyl-ACP  (cytosol)

121. 4-methyl-trans-hex-2-enoyl-ACP:NAD+ oxidoreductase (A-specific) (rxn05433_c0), EC 1.3.1.0
   NADH + H+ + 4-methyl-trans-hex-2-enoyl-ACP → NAD + 4-methyl-hexanoyl-ACP  (cytosol)

122. 4-methyl-hexanoyl-ACP:malonyl-[acyl-carrier-protein] C-acyltransferase (decarboxylating) (rxn05363_c0), EC 2.3.1.0
   Malonyl-acyl-carrierprotein- + 4-methyl-hexanoyl-ACP → CO2 + ACP + 6-methyl-3-oxo-octanoyl-ACP  (cytosol)

123. 6-methyl-3-oxo-octanoyl-ACP:NADP+ oxidoreductase (rxn05364_c0), EC 1.1.1.0
   NADPH + H+ + 6-methyl-3-oxo-octanoyl-ACP ⇌ NADP + 6-methyl-3-hydroxy-octanoyl-ACP  (cytosol)
   Genes: OE_RS00475 and OE_RS02030

124. 6-methyl-3-hydroxy-octanoyl-ACP hydro-lyase (rxn05365_c0), EC 4.2.1.0
   6-methyl-3-hydroxy-octanoyl-ACP → H2O + 6-methyl-trans-oct-2-enoyl-ACP  (cytosol)

125. 6-methyl-trans-oct-2-enoyl-ACP:NAD+ oxidoreductase (A-specific) (rxn05434_c0), EC 1.3.1.0
   NADH + H+ + 6-methyl-trans-oct-2-enoyl-ACP → NAD + 6-methyl-octanoyl-ACP  (cytosol)

126. 6-methyl-octanoyl-ACP:malonyl-[acyl-carrier-protein] C-acyltransferase (decarboxylating) (rxn05367_c0), EC 2.3.1.0
   Malonyl-acyl-carrierprotein- + 6-methyl-octanoyl-ACP → CO2 + ACP + 8-methyl-3-oxo-decanoyl-ACP  (cytosol)

127. 8-methyl-3-oxo-decanoyl-ACP:NADP+ oxidoreductase (rxn05368_c0), EC 1.1.1.0
   NADPH + H+ + 8-methyl-3-oxo-decanoyl-ACP ⇌ NADP + 8-methyl-3-hydroxy-decanoyl-ACP  (cytosol)
   Genes: OE_RS00475 and OE_RS02030

128. 8-methyl-3-hydroxy-decanoyl-ACP hydro-lyase (rxn05369_c0), EC 4.2.1.0
   8-methyl-3-hydroxy-decanoyl-ACP → H2O + 8-methyl-trans-dec-2-enoyl-ACP  (cytosol)

129. 8-methyl-trans-dec-2-enoyl-ACP:NAD+ oxidoreductase (A-specific) (rxn05435_c0), EC 1.3.1.0
   NADH + H+ + 8-methyl-trans-dec-2-enoyl-ACP → NAD + 8-methyl-decanoyl-ACP  (cytosol)

130. 8-methyl-decanoyl-ACP:malonyl-[acyl-carrier-protein] C-acyltransferase (decarboxylating) (rxn05371_c0), EC 2.3.1.0
   Malonyl-acyl-carrierprotein- + 8-methyl-decanoyl-ACP → CO2 + ACP + 10-methyl-3-oxo-dodecanoyl-ACP  (cytosol)

131. 10-methyl-3-oxo-dodecanoyl-ACP:NADP+ oxidoreductase (rxn05372_c0), EC 1.1.1.0
   NADPH + H+ + 10-methyl-3-oxo-dodecanoyl-ACP ⇌ NADP + 10-methyl-3-hydroxy-dodecanoyl-ACP  (cytosol)
   Genes: OE_RS00475 and OE_RS02030

132. 10-methyl-3-hydroxy-dodecanoyl-ACP hydro-lyase (rxn05373_c0), EC 4.2.1.0
   10-methyl-3-hydroxy-dodecanoyl-ACP → H2O + 10-methyl-trans-dodec-2-enoyl-ACP  (cytosol)

133. 10-methyl-trans-dodec-2-enoyl-ACP:NAD+ oxidoreductase (A-specific) (rxn05436_c0), EC 1.3.1.0
   NADH + H+ + 10-methyl-trans-dodec-2-enoyl-ACP → NAD + 10-methyl-dodecanoyl-ACP  (cytosol)

134. 10-methyl-dodecanoyl-ACP:malonyl-[acyl-carrier-protein] C-acyltransferase (decarboxylating) (rxn05375_c0), EC 2.3.1.0
   Malonyl-acyl-carrierprotein- + 10-methyl-dodecanoyl-ACP → CO2 + ACP + 12-methyl-3-oxo-tetra-decanoyl-ACP  (cytosol)

135. 12-methyl-3-oxo-tetra-decanoyl-ACP:NADP+ oxidoreductase (rxn05376_c0), EC 1.1.1.0
   NADPH + H+ + 12-methyl-3-oxo-tetra-decanoyl-ACP ⇌ NADP + 12-methyl-3-hydroxy-tetra-decanoyl-ACP  (cytosol)
   Genes: OE_RS00475 and OE_RS02030

136. 12-methyl-3-hydroxy-tetra-decanoyl-ACP hydro-lyase (rxn05377_c0), EC 4.2.1.0
   12-methyl-3-hydroxy-tetra-decanoyl-ACP → H2O + 12-methyl-trans-tetra-dec-2-enoyl-ACP  (cytosol)

137. 12-methyl-trans-tetra-dec-2-enoyl-ACP:NAD+ oxidoreductase (A-specific) (rxn05437_c0), EC 1.3.1.0
   NADH + H+ + 12-methyl-trans-tetra-dec-2-enoyl-ACP → NAD + 12-methyl-tetra-decanoyl-ACP  (cytosol)

138. 12-methyl-tetra-decanoyl-ACP:malonyl-[acyl-carrier-protein] C-acyltransferase (decarboxylating) (rxn05379_c0), EC 2.3.1.0
   Malonyl-acyl-carrierprotein- + 12-methyl-tetra-decanoyl-ACP → CO2 + ACP + 14-methyl-3-oxo-hexa-decanoyl-ACP  (cytosol)

139. 14-methyl-3-oxo-hexa-decanoyl-ACP:NADP+ oxidoreductase (rxn05380_c0), EC 1.1.1.0
   NADPH + H+ + 14-methyl-3-oxo-hexa-decanoyl-ACP ⇌ NADP + 14-methyl-3-hydroxy-hexa-decanoyl-ACP  (cytosol)
   Genes: OE_RS00475 and OE_RS02030

140. 14-methyl-3-hydroxy-hexa-decanoyl-ACP hydro-lyase (rxn05381_c0), EC 4.2.1.0
   14-methyl-3-hydroxy-hexa-decanoyl-ACP → H2O + 14-methyl-trans-hexa-dec-2-enoyl-ACP  (cytosol)

141. 14-methyl-trans-hexa-dec-2-enoyl-ACP:NAD+ oxidoreductase (A-specific) (rxn05438_c0), EC 1.3.1.0
   NADH + H+ + 14-methyl-trans-hexa-dec-2-enoyl-ACP → NAD + 14-methyl-hexa-decanoyl-ACP  (cytosol)

142. 14-methyl-hexa-decanoyl-ACP:[acyl-carrier-protein] transferase (rxn05452_c0), EC 2.3.1.0
   CoA + 2 H+ + 14-methyl-hexa-decanoyl-ACP → fa12coa + ACP  (cytosol)

143. 15-methyl-3-oxo-hexa-decanoyl-ACP:NADP+ oxidoreductase (rxn05405_c0), EC 1.1.1.0
   NADPH + H+ + 15-methyl-3-oxo-hexa-decanoyl-ACP ⇌ NADP + 15-methyl-3-hydroxy-hexa-decanoyl-ACP  (cytosol)
   Genes: OE_RS00475 and OE_RS02030

144. 15-methyl-3-hydroxy-hexa-decanoyl-ACP hydro-lyase (rxn05406_c0), EC 4.2.1.0
   15-methyl-3-hydroxy-hexa-decanoyl-ACP → H2O + 15-methyl-trans-hexa-dec-2-enoyl-ACP  (cytosol)

145. 15-methyl-trans-hexa-dec-2-enoyl-ACP:NAD+ oxidoreductase (A-specific) (rxn05444_c0), EC 1.3.1.0
   NADH + H+ + 15-methyl-trans-hexa-dec-2-enoyl-ACP → NAD + 15-methyl-hexa-decanoyl-ACP  (cytosol)

146. 15-methyl-hexa-decanoyl-ACP:[acyl-carrier-protein] transferase (rxn05454_c0), EC 2.3.1.0
   CoA + 2 H+ + 15-methyl-hexa-decanoyl-ACP → fa11coa + ACP  (cytosol)

147. peptide-methionine:thioredoxin-disulfide S-oxidoreductase (rxn07438_c0), EC 1.8.4.12
   H2O + trdox + Peptide-L-methionine ⇌ trdrd + Peptide-L-methionine (R)-S-oxide  (cytosol)
   Genes: msrB [OE_RS05480]

148. hydrogen peroxide reductase (thioredoxin) (rxn09296_c0), EC 1.11.1.-
   H2O2 + trdrd → 2 H2O + trdox  (cytosol)
   Genes: trxA [OE_RS10775] and trxA [OE_RS11710] and OE_RS00720 and trxA [OE_RS10150]

149. Spermidine synthase (rxn13085_c0)
   S-Adenosyl-L-methionine + Putrescine → CO2 + 5-Methylthioadenosine + Spermidine  (cytosol)

150. S-Adenosyl-L-methionine hydrolase (rxn00125_c0), EC 3.3.1.2
   H+ + 5-Methylthioadenosine + L-Homoserine → H2O + S-Adenosyl-L-methionine  (cytosol)

Genes: OE_RS07980, OE_RS00690, OE_RS10045, gyrA, OE_RS01360, OE_RS01330, smc, ligA, gyrB, dnaG, OE_RS03055, map, OE_RS04820, OE_RS04015, OE_RS04530, OE_RS00475, OE_RS02030, OE_RS10210, OE_RS07350, OE_RS05780, OE_RS02670, OE_RS03025, OE_RS04655, OE_RS02490, purE, thiC, OE_RS05945, OE_RS08775, OE_RS04350, coxB, ctaD, OE_RS02595, OE_RS09815, OE_RS08695, gatB, leuS, pheT, hisS, OE_RS04495, alaS, serS, gatC, aspS, OE_RS08590, cysS, OE_RS08675, OE_RS12660, metG, pheS, OE_RS09945, thrS, ileS, gatA, OE_RS02475, OE_RS01950, OE_RS09445, OE_RS03795, msrB, OE_RS12620, OE_RS06855, OE_RS07700, lpdA, trxA, OE_RS00720